Organism: Oryza barthii
Source: ObarthiiCyc enzyme list, placed on PMN pathways by enzyme name (computationally predicted pathway/genome database)

Reaction steps:
1. L-selenocysteine + S-adenosyl-L-methionine => Se-methyl-L-selenocysteine + S-adenosyl-L-homocysteine + H+ (EC 2.1.1.280)
   enzyme: selenocysteine methyltransferase, encoded by OBART10G10440
2. Se-methyl-L-selenocysteine + H2O => methaneselenol + pyruvate + ammonium (EC 4.4.1.11)
   no enzyme is linked to this step in the database

Genes (1): OBART10G10440

Pathway name: seleno-amino acid detoxification and volatilization III

Identifier: PWY-6933
Synonyms: Se volatilization III; Se-amino acid detoxification and volatilization III; selenium volatilization III; seleno-compound volatilization III; dimethyldiselenide biosynthesis; DMeDSe biosynthesis; DMDSe biosynthesis
Pathway class: Seleno-Amino Acid Detoxification
Linked pathways: L-selenocysteine -> seleno-amino acid biosynthesis (plants)
Evidence in the reference record: computational

Summary (from the reference record of this pathway):
General Background Selenium is an essential micronutrient for animals and humans but has not yet been proven to be an essential micronutrient for land plants [PMID 11683552, 16307305]. There is evidence, however, of Chlamydomonas proteins that contains a selenocysteine residue suggesting that algal species might also require Se0 [PMID 17105189, 12110581]. The health requirement of Se0 for humans and animals can be met by crops and forage plants that contain selenocompounds. Helianthus annuus among the oilseed crops was shown to be a good source for this micronutrient [PMID 15012198]. In addition, there is evidence that certain seleno-compounds, including selenomethylselenocysteine, have anti-carcinogenic properties [PMID 21213327, 14748935]. Despite its importance as a micronutrient, higher concentrations of Se0 are toxic to humans, other animals, and plants largely because transporters and enzymes involved in sulfur and sulfo-compound metabolism can often erroneously substitute Se0 for sulfur and can misincorporate seleno-amino acids into proteins [PMID 21913064, 12753978, 16661781]. In general, plants take up both selenate and selenite from soil. A series of reduction steps converts selenate to selenide / hydrogen selenide and this is assimilated into the seleno-amino acids selenocysteine and selenomethionine [PMID 19309459]. In Se accumulator plants, these seleno-amino acids may be modified to create organic seleno-compounds for storage. Seasonal weeds like Silene gallica and Avena sterilis ludoviciana along with perennial weeds like Cirsium arvense employ this strategy and accumulate high amounts of Se0 [PMID 19800657]. Se accumulation can help to protect plants against attacks by prairie dogs, insects, and fungi (see refs in [PMID 21628258]). Other plants, like Arabidopsis thaliana col generate seleno-compounds as well, but rather than storing them, they transform them into less toxic volatile compounds such as dimethyl diselenide (DMDSe) that can then be released from the plants [PMID 10759525]. This process is also called phytovolatilization [PMID 19656903]. While these strategies directly benefit the plants that employ them, they can also be put to use for the phytoremediation of seleniferous soils that contain dangerously high amounts of Se0. Numerous insights into endogenous seleno-compound metabolism in plants have been gained through efforts to engineer plants that show improved selenium phytoremediation abilities [PMID 15005814, 19800657, 19893365, 17445958, 10759525]. About this pathway To reduce the risk of misincorporating selenocysteine into proteins, this compound can be methylated to form the non-coding seleno-amino acid selenomethylselenocysteine. Some Se hyperaccumulating plants may contain very high levels of this compound. In addition Se-non-accumulators and accumulators may also further metabolize selenomethylselenocysteine to produce the volatile dimethyl diselenide. For example, this compound, and not dimethyl selenide appears to be the only seleno-volatile compound produced by the hyperaccumulator Astragalus bisulcatus whereas both are made by Brassica juncea [PMID 14671009]. The exact steps involved in this pathway have not been elucidated. It is possible that a series of reactions involving first a selenium methylselenocysteine selenoxide intermediate and then a methaneseleniol intermediate are required, similar to the enzymatic steps observed for dimethyldisulfide biosynthesis [PMID 16307305]. It is also possible that some of the selenocysteine can be shunted toward dimethyl selenide production if enzymes such as the bacterial thiopurine methyltransferase are found to occur in plants [PMID 12003960, 16307305]. Selenocysteine may also be used to form L-γ-glutamyl-Se-methylselenocysteine as this compound has been seen to accumulate in Arabidopsis over-expressing a selenocysteine methyltransferase enzyme and natively, in the hyperaccumulator Astragalus bisulcatus [PMID 5370015, 16307305].
